UMP biosynthesis via de novo pathway in Verrucosispora sioxanthis

Class: Pyrimidine metabolism. Proteins placed by automatic annotation (unreviewed entries).

Sub-pathway: (S)-dihydroorotate from bicarbonate
Step 1 of 3: carbamoyl-phosphate synthase (glutamine-hydrolyzing) (EC 6.3.5.5); glutaminase (EC 3.5.1.2). Genes: carA (ENC19_00335, A0A6M1KQK1)
  hydrogencarbonate + L-glutamine + 2 ATP + H2O = carbamoyl phosphate + L-glutamate + 2 ADP + phosphate + 2 H(+) [RHEA:18633]
  L-glutamine + H2O = L-glutamate + NH4(+) [RHEA:15889]
Step 1 of 3: carbamoyl-phosphate synthase (glutamine-hydrolyzing) (EC 6.3.5.5); carbamoyl-phosphate synthase (ammonia) (EC 6.3.4.16). Genes: carB (ENC19_00330, A0A6M1L4B9)
  hydrogencarbonate + L-glutamine + 2 ATP + H2O = carbamoyl phosphate + L-glutamate + 2 ADP + phosphate + 2 H(+) [RHEA:18633]
  hydrogencarbonate + NH4(+) + 2 ATP = carbamoyl phosphate + 2 ADP + phosphate + 2 H(+) [RHEA:18029]
Step 2 of 3: aspartate carbamoyltransferase (EC 2.1.3.2). Genes: pyrB (ENC19_00345, A0A6M1L0G1)
  carbamoyl phosphate + L-aspartate = N-carbamoyl-L-aspartate + phosphate + H(+) [RHEA:20013]
Step 3 of 3: dihydroorotase (EC 3.5.2.3). Genes: pyrC (ENC19_00340, A0A6M1KRD4)
  (S)-dihydroorotate + H2O = N-carbamoyl-L-aspartate + H(+) [RHEA:24296]

Sub-pathway: orotate from (S)-dihydroorotate (quinone route)
Step 1 of 1: dihydroorotate dehydrogenase (quinone) (EC 1.3.5.2). Genes: pyrD (ENC19_00325, A0A6M1L6R7)
  (S)-dihydroorotate + a quinone = orotate + a quinol [RHEA:30187]

Sub-pathway: UMP from orotate
Step 1 of 2: orotate phosphoribosyltransferase (EC 2.4.2.10). Genes: pyrE (ENC19_09190, A0A6M1KUP7)
  orotidine 5'-phosphate + diphosphate = orotate + 5-phospho-alpha-D-ribose 1-diphosphate [RHEA:10380]
Step 2 of 2: orotidine-5'-phosphate decarboxylase (EC 4.1.1.23). Genes: pyrF (ENC19_00315, A0A6M1KV61)
  orotidine 5'-phosphate + H(+) = UMP + CO2 [RHEA:11596]
